Organism: Candidatus Sodalis pierantonii str. SOPE. Proteins placed by automatic annotation (unreviewed entries).

Sub-pathway: isopentenyl diphosphate from 1-deoxy-D-xylulose 5-phosphate
Step 1 of 6: 1-deoxy-D-xylulose-5-phosphate reductoisomerase (EC 1.1.1.267). Genes: dxr (SOPEG_3395, W0HQC8)
  2-C-methyl-D-erythritol 4-phosphate + NADP(+) = 1-deoxy-D-xylulose 5-phosphate + NADPH + H(+) [RHEA:13717]
Step 2 of 6: 2-C-methyl-D-erythritol 4-phosphate cytidylyltransferase (EC 2.7.7.60). Genes: ispD (SOPEG_1025, W0HLK4)
  2-C-methyl-D-erythritol 4-phosphate + CTP + H(+) = 4-CDP-2-C-methyl-D-erythritol + diphosphate [RHEA:13429]
Step 3 of 6: 4-(cytidine 5'-diphospho)-2-C-methyl-D-erythritol kinase (EC 2.7.1.148). Genes: ispE (SOPEG_2483, W0HPR2)
  4-CDP-2-C-methyl-D-erythritol + ATP = 4-CDP-2-C-methyl-D-erythritol 2-phosphate + ADP + H(+) [RHEA:18437]
Step 4 of 6: 2-C-methyl-D-erythritol 2,4-cyclodiphosphate synthase (EC 4.6.1.12). Genes: ispF (SOPEG_1026, W0HMR1)
  4-CDP-2-C-methyl-D-erythritol 2-phosphate = 2-C-methyl-D-erythritol 2,4-cyclic diphosphate + CMP [RHEA:23864]
Step 5 of 6: (E)-4-hydroxy-3-methylbut-2-enyl-diphosphate synthase (flavodoxin) (EC 1.17.7.3). Genes: ispG (SOPEG_3103, W0HQS4)
  (2E)-4-hydroxy-3-methylbut-2-enyl diphosphate + oxidized [flavodoxin] + H2O + 2 H(+) = 2-C-methyl-D-erythritol 2,4-cyclic diphosphate + reduced [flavodoxin] [RHEA:43604]
Step 6 of 6: 4-hydroxy-3-methylbut-2-enyl diphosphate reductase (EC 1.17.7.4). Genes: ispH (SOPEG_1371, W0HN50)
  dimethylallyl diphosphate + 2 oxidized [2Fe-2S]-[ferredoxin] + H2O = (2E)-4-hydroxy-3-methylbut-2-enyl diphosphate + 2 reduced [2Fe-2S]-[ferredoxin] + 2 H(+) [RHEA:24825]
  isopentenyl diphosphate + 2 oxidized [2Fe-2S]-[ferredoxin] + H2O = (2E)-4-hydroxy-3-methylbut-2-enyl diphosphate + 2 reduced [2Fe-2S]-[ferredoxin] + 2 H(+) [RHEA:24488]

Pathway: isopentenyl diphosphate biosynthesis via DXP pathway (isoprenoid biosynthesis) in Candidatus Sodalis pierantonii str. SOPE.
